A KEGG organism pathway
Organism: Vibrio cidicii (Prokaryotes > Bacteria > other Gammaproteobacteria > Vibrio)
Derived from the reference map by orthology, which does not show that the pathway is active here.
Only part of this genome's gene assignments is listed here.

Reaction sequence 1
(1) Pyruvate + Thiamin diphosphate => 2-(alpha-Hydroxyethyl)thiamine diphosphate. Pyruvate + Thiamin diphosphate <=> 2-(alpha-Hydroxyethyl)thiamine diphosphate + CO2 (R00014, EC 1.2.4.1). Catalysed by pyruvate dehydrogenase E1 component: aceE (ACSEYT_02765).
(2) 2-(alpha-Hydroxyethyl)thiamine diphosphate + Enzyme N6-(lipoyl)lysine <=> [Dihydrolipoyllysine-residue acetyltransferase] S-acetyldihydrolipoyllysine + Thiamin diphosphate (R03270, EC 1.2.4.1). Catalysed by pyruvate dehydrogenase E1 component: aceE.
(3) [Dihydrolipoyllysine-residue acetyltransferase] S-acetyldihydrolipoyllysine <=> Acetyl-CoA + Enzyme N6-(dihydrolipoyl)lysine. Acetyl-CoA + Enzyme N6-(dihydrolipoyl)lysine <=> CoA + [Dihydrolipoyllysine-residue acetyltransferase] S-acetyldihydrolipoyllysine (R02569, EC 2.3.1.12). Catalysed by pyruvate dehydrogenase E2 component (dihydrolipoyllysine-residue acetyltransferase): aceF (ACSEYT_02770).
Alternative to steps 1-3: Pyruvate => Acetyl-CoA. Pyruvate + CoA + NAD+ <=> Acetyl-CoA + CO2 + NADH + H+ (R00209, EC 1.2.1.104). Catalysed by pyruvate dehydrogenase E1 component: aceE; dihydrolipoyl dehydrogenase: lpdA (ACSEYT_02775); pyruvate dehydrogenase E2 component (dihydrolipoyllysine-residue acetyltransferase): aceF.
(4) Enzyme N6-(dihydrolipoyl)lysine <=> Enzyme N6-(lipoyl)lysine. Enzyme N6-(dihydrolipoyl)lysine + NAD+ <=> Enzyme N6-(lipoyl)lysine + NADH + H+ (R07618, EC 1.8.1.4). Catalysed by dihydrolipoyl dehydrogenase: lpdA.

Further reactions
D-Fructose 6-phosphate => D-Fructose 1,6-bisphosphate. ATP + D-Fructose 6-phosphate <=> ADP + D-Fructose 1,6-bisphosphate (R00756, EC 2.7.1.11). Catalysed by 6-phosphofructokinase 1: pfkA (ACSEYT_13680).
Glycerone phosphate <=> D-Glyceraldehyde 3-phosphate. D-Glyceraldehyde 3-phosphate <=> Glycerone phosphate (R01015, EC 5.3.1.1). Catalysed by triosephosphate isomerase (TIM): tpiA (ACSEYT_01180).
Phosphoenolpyruvate => Pyruvate. ATP + Pyruvate <=> ADP + Phosphoenolpyruvate (R00200, EC 2.7.1.40). Catalysed by pyruvate kinase: pyk (ACSEYT_04990), pykF (ACSEYT_12660).
Oxaloacetate => Phosphoenolpyruvate. ATP + Oxaloacetate <=> ADP + Phosphoenolpyruvate + CO2 (R00341, EC 4.1.1.49). Catalysed by phosphoenolpyruvate carboxykinase (ATP): pckA (ACSEYT_14220).
D-Fructose 1,6-bisphosphate => D-Fructose 6-phosphate. D-Fructose 1,6-bisphosphate + H2O <=> D-Fructose 6-phosphate + Orthophosphate (R00762, EC 3.1.3.11). Catalysed by fructose-1,6-bisphosphatase II: glpX (ACSEYT_01230); fructose-1,6-bisphosphatase I: fbp (ACSEYT_12970).
Acetate => Acetyl-CoA. ATP + Acetate + CoA <=> AMP + Diphosphate + Acetyl-CoA (R00235, EC 6.2.1.1). Catalysed by acetyl-CoA synthetase: acs (ACSEYT_13770).
Acetaldehyde <=> Acetate. Acetaldehyde + NADP+ + H2O <=> Acetate + NADPH + H+ (R00711, EC 1.2.1.-). Catalysed by aldehyde dehydrogenase: exaC (ACSEYT_17890).
Ethanol <=> Acetaldehyde. Ethanol + NAD+ <=> Acetaldehyde + NADH + H+ (R00754, EC 1.1.1.1). Catalysed by S-(hydroxymethyl)glutathione dehydrogenase / alcohol dehydrogenase: ACSEYT_11315; acetaldehyde dehydrogenase / alcohol dehydrogenase: adhE (ACSEYT_04560).
D-Glucose 1-phosphate <=> alpha-D-Glucose 6-phosphate (R00959, EC 5.4.2.2). Catalysed by phosphoglucomutase: pgm (ACSEYT_10410).
D-Glucose => alpha-D-Glucose 6-phosphate. Protein N(pi)-phospho-L-histidine + D-Glucose <=> Protein histidine + alpha-D-Glucose 6-phosphate (R02738, EC 2.7.1.199). Catalysed by sugar PTS system EIIA component: crr (ACSEYT_10630); glucose PTS system EIICB or EIICBA component: ptsG (ACSEYT_04960).
Salicin => Salicin 6-phosphate. Protein N(pi)-phospho-L-histidine + Salicin <=> Protein histidine + Salicin 6-phosphate (R04394, EC 2.7.1.-). Catalysed by sugar PTS system EIIA component: crr.
Arbutin => Arbutin 6-phosphate. Protein N(pi)-phospho-L-histidine + Arbutin <=> Protein histidine + Arbutin 6-phosphate (R05132, EC 2.7.1.-). Catalysed by sugar PTS system EIIA component: crr.

Name of this pathway: Glycolysis / Gluconeogenesis - Vibrio cidicii
KEGG pathway vcid00010
Class: Metabolism > Carbohydrate metabolism

Glycolysis is the process of converting glucose into pyruvate and generating small amounts of ATP (energy) and NADH (reducing power). It is a central pathway that produces important precursor metabolites: six-carbon compounds of glucose-6P and fructose-6P and three-carbon compounds of glycerone-P, glyceraldehyde-3P, glycerate-3P, phosphoenolpyruvate, and pyruvate. Acetyl-CoA, another important precursor metabolite, is produced by oxidative decarboxylation of pyruvate. When the enzyme genes of this pathway are examined in completely sequenced genomes, the reaction steps of three-carbon compounds from glycerone-P to pyruvate form a conserved core module, which is found in almost all organisms and which sometimes contains operon structures in bacterial genomes. Gluconeogenesis is a synthesis pathway of glucose from noncarbohydrate precursors. It is essentially a reversal of glycolysis with minor variations of alternative paths.

Modules complete in this genome
Gluconeogenesis, oxaloacetate => fructose-6P (M00003)
Pyruvate oxidation, pyruvate => acetyl-CoA (M00307)
